One subsystem of 16bestgem Pythium ultimum, a genome-scale metabolic model of Globisporangium ultimum: 5 reactions and 6 genes.

- chorismate + L-glutamine -> H+ + anthranilate + L-glutamate + pyruvate in the cytosol. Chorismate pyruvate-lyase (amino-accepting), encoded by (PYU1_T013246) or (PYU1_T005618 and PYU1_T010596).
- diphosphate + N-(5-phosphoribosyl)-anthranilate <-> anthranilate + 5-phospho-α-D-ribose 1-diphosphate in the cytosol. N-(5-Phospho-D-ribosyl)anthranilate:pyrophosphate, encoded by PYU1_T006500.
- N-(5-phosphoribosyl)-anthranilate -> 1-(2-carboxyphenylamino)-1-deoxy-D-ribulose 5-phosphate in the cytosol. N-(5-Phospho-beta-D-ribosyl)anthranilate ketol-isomerase, encoded by PYU1_T013246.
- H+ + 1-(2-carboxyphenylamino)-1-deoxy-D-ribulose 5-phosphate -> (1S,2R)-1-C-(indol-3-yl)glycerol 3-phosphate + CO2 + H2O in the cytosol. 1-(2-Carboxyphenylamino)-1-deoxy-D-ribulose-5-phosphate, encoded by PYU1_T013246.
- (1S,2R)-1-C-(indol-3-yl)glycerol 3-phosphate <-> indole + D-glyceraldehyde 3-phosphate in the cytosol. (1S,2R)-1-C-(indol-3-yl)glycerol 3-phosphate, encoded by (PYU1_T003926) or (PYU1_T013246) or (PYU1_T004944).

Genes: PYU1_T013246, PYU1_T005618, PYU1_T010596, PYU1_T006500, PYU1_T003926, PYU1_T004944

Subsystem: L-tryptophan biosynthesis